Organism: Digitaria exilis
Source: MapMan bin assignment (PLAZA 5.0)

MSH2-x heterodimer components (8):
Dexi2A01G0017200, Dexi2B01G0016140, Dexi3B01G0001590, Dexi3B01G0028840, Dexi5A01G0004260, Dexi5B01G0004320, Dexi7A01G0023490, Dexi7B01G0024110

MLH1-PMS1 heterodimer (3):
Dexi1A01G0019040, Dexi1B01G0017670, Dexi5B01G0039090

MapMan bin: DNA damage response > mismatch repair (MMR)
Identifier: 14.7
Parent bin: DNA damage response
Child terms with annotated genes: DNA damage response > mismatch repair (MMR) > MSH2-x mismatch repair heterodimer components (8); DNA damage response > mismatch repair (MMR) > MLH1-PMS1 heterodimer (3)
